Pathway: Dorso-ventral axis formation - Drosophila ananassae
KEGG pathway dan04320
Organism: Drosophila ananassae (Eukaryotes > Animals > Insects > Diptera)
Projected from a reference pathway through KEGG orthologs, so not all of it need apply to this organism.
Class: Organismal Systems > Development and regeneration

Interactions and regulation (reference wiring, genes placed by orthology):
- aos inhibits Egfr.
- Egfr activates drk.
- 6507396 [RHO] acts indirectly on Egfr.
- Sos binds drk.
- Ras85D binds drk.
- Ras85D activates 6504877 [BRAF].
- 6504877 [BRAF] phosphorylates Dsor1.
- Dsor1 phosphorylates rl.
- rl phosphorylates pnt.
- rl inhibits aop.
- pnt inhibits br.

Genes:
- Egfr (6495667): epidermal growth factor receptor isoform X1 [K04361; EC 2.7.10.1]
- drk (6494044): protein enhancer of sevenless 2B [K04364]
- Sos (6497087): protein son of sevenless [K03099]
- Ras85D (6498854): ras-like protein 1 [K07827]
- 6504877: raf homolog serine/threonine-protein kinase Raf isoform X2 [K04365; EC 2.7.11.1]
- Dsor1 (6492918): dual specificity mitogen-activated protein kinase kinase dSOR1 isoform X1 [K04368; EC 2.7.12.2]
- rl (6496775): mitogen-activated protein kinase ERK-A isoform X3 [K04371; EC 2.7.11.24]
- aop (6498118): ets DNA-binding protein pokkuri [K03211]
- 6507396: protein rhomboid [K23461; EC 3.4.21.105]
- pnt (6500791): ETS-like protein pointed isoform X2 [K02678]
- br (6504831): LOW QUALITY PROTEIN: broad-complex core protein [K02174]
- aos (6493397): protein giant-lens [K02104]
- N (6502352): LOW QUALITY PROTEIN: neurogenic locus Notch protein [K02599]
- 6504882: beta-1,4-mannosyltransferase egh [K02359; EC 2.4.1.-]
- 6503467: beta-1,3-galactosyltransferase brn [K02175; EC 2.4.1.62, 2.4.1.-]
- enc (6506860): protein encore isoform X2 [K02360]
- aub (6496874): protein aubergine [K02156]
- sqd (6500154): RNA-binding protein squid isoform X1 [K03102]
- 6497020: CUGBP Elav-like family member 2 isoform X1 [K02177]
- spir (6497357): protein spire isoform X1 [K02098]
